Galactose metabolism in Imhoffiella purpurea

Class: Carbohydrate metabolism. Proteins placed by automatic annotation (unreviewed entries).

Member: UDP-glucose 4-epimerase (EC 5.1.3.2). Genes: D779_3511 (W9V2Q8)
  UDP-alpha-D-glucose = UDP-alpha-D-galactose [RHEA:22168]
